Glycogen biosynthesis in Pluralibacter gergoviae

Class: Glycan biosynthesis. Proteins placed by automatic annotation (unreviewed entries).

Member: glucose-1-phosphate adenylyltransferase (EC 2.7.7.27). Genes: glgC (ABW06_21185, A0A0J5KVG4)
  alpha-D-glucose 1-phosphate + ATP + H(+) = ADP-alpha-D-glucose + diphosphate [RHEA:12120]
Member: starch synthase (EC 2.4.1.21). Genes: glgA (ABW06_21190, A0A0J5LNR6)
  [(1->4)-alpha-D-glucosyl](n) + ADP-alpha-D-glucose = [(1->4)-alpha-D-glucosyl](n+1) + ADP + H(+) [RHEA:18189]
Other members. Genes: glgB (ABW06_21175, A0A089PFW0)
